# Protein modification > phosphorylation > protein aspartate phosphatase superfamily > phosphatase (EYA)

Organism: Anthoceros agrestis
Source: MapMan bin assignment (PLAZA 5.0)

Genes assigned to this bin (1):
- AagrBONN_evm.TU.Sc2ySwM_117.2263

Identifier: 18.4.26.2
Parent bin: Protein modification > phosphorylation > protein aspartate phosphatase superfamily
